Aminobenzoate degradation - Methylorubrum extorquens DM4
KEGG pathway mdi00627
Organism: Methylorubrum extorquens DM4 (Prokaryotes > Bacteria > Alphaproteobacteria > Methylorubrum)
The steps and any description are KEGG's general ones. This genome's genes are matched to them by orthology.
Class: Metabolism > Xenobiotics biodegradation and metabolism

Reactions:
* Benzoyl phosphate => Benzoate. Benzoyl phosphate + H2O <=> Benzoate + Orthophosphate (R01421, EC 3.6.1.7). Catalysed by acylphosphatase: acyP (METDI3770).
* 4-Hydroxyphenylglyoxylate => 4-Hydroxybenzaldehyde. 4-Hydroxyphenylglyoxylate <=> 4-Hydroxybenzaldehyde + CO2 (R02672, EC 4.1.1.7). Catalysed by benzoylformate decarboxylase: METDI3257.
* alpha-Oxo-benzeneacetic acid => Benzaldehyde. alpha-Oxo-benzeneacetic acid <=> Benzaldehyde + CO2 (R01764, EC 4.1.1.7). Catalysed by benzoylformate decarboxylase: METDI3257.
* Benzonitrile => Benzoate. Benzonitrile + 2 H2O <=> Benzoate + Ammonia (R05591, EC 3.5.5.1). Catalysed by nitrilase: METDI1730, METDI2664.
* Benzamide => Benzoate. Benzamide + H2O <=> Benzoate + Ammonia (R05590, EC 3.5.1.4). Catalysed by amidase: METDI2014, amiE (METDI4174).

Compounds on the reference map, across all species:
Catechol; Anthranilate; Phenol; 4-Hydroxybenzoate; Benzoate; 2,3-Dihydroxybenzoate; 3,4-Dihydroxybenzoate; Benzaldehyde; Aniline; p-Benzoquinone; Benzoyl-CoA; Hydroquinone; 4-Aminobenzoate; 3-Hydroxyanthranilate; 4-Hydroxybenzaldehyde; 4-Hydroxy-3-methoxy-benzaldehyde; 4-Nitrophenol; Crotonoyl-CoA; 1,2,3-Trihydroxybenzene; (S)-3-Hydroxybutanoyl-CoA; Gallate; o-Methoxyphenol; (R)-Mandelate; (S)-Mandelate; 2-Aminophenol; alpha-Oxo-benzeneacetic acid; Phloroglucinol; 2-Maleylacetate; 4-Nitrocatechol; Anthraniloyl-CoA; 4-Hydroxyaniline; Hydroxylaminobenzene; Phenolic phosphate; Benzene-1,2,4-triol; 4-Hydroxybenzoyl-CoA; (S)-4-Hydroxymandelate; 4-Nitrophenyl phosphate; 4-Hydroxyphenylglyoxylate; 2-Pyrone-4,6-dicarboxylate; 2-Aminomuconate semialdehyde; (1E)-4-Oxobut-1-ene-1,2,4-tricarboxylate; 4-Carboxy-2-hydroxymuconate semialdehyde; 2-Amino-5-oxocyclohex-1-enecarbonyl-CoA; 3-O-Methylgallate; Benzoyl phosphate; Vanillyl alcohol; 4-Aminobenzenesulfonate; Terephthalate; Parathion; Aminoparathion; Paraoxon; Diethylthiophosphoric acid; Diethylphosphoric acid; Vanillate; 4-Carboxy-4'-sulfoazobenzene; 4-Sulfocatechol; 3-Sulfomuconate; 4-Sulfolactone; Dihydrophloroglucinol; Nitrobenzene; Nitrosobenzene; 2-Hydroxy-1,4-benzoquinone; (R)-Mandelamide; 1,4-Cyclohexanedione; Benzonitrile; Benzamide; Syringic acid; 3-Nitrophenol; 3-Hydroxyaminophenol; Aminohydroquinone; Phenylboronic acid; o-Nitrobenzoate; o-Hydroxylaminobenzoate; Cyclopropanecarboxylate; Cyclopropanecarboxyl-CoA; 3-Hydroxy-5-oxohexanoate; 3-Hydroxy-5-oxohexanoyl-CoA; Thiobenzamide; Thiobenzamide S-oxide; Thiobenzamide S,S-dioxide; 5-Carboxyvanillic acid; 4-Carboxy-2-hydroxy-6-methoxy-6-oxohexa-2,4-dienoate; 5,5'-Dehydrodivanillate; 2,2',3-Trihydroxy-3'-methoxy-5,5'-dicarboxybiphenyl; 4-[2-(5-Carboxy-2-hydroxy-3-methoxyphenyl)-2-oxoethylidene]-2-hydroxy-2-pentenedioate; 4-Aminocatechol

Related pathways:
* Benzoate degradation; Tryptophan metabolism
